EMBL GEMs Erythrobacter marinus KCTC 23554: Transport, Outer Membrane
Organism: Erythrobacter marinus KCTC 23554
16 reactions and 4 genes.
The model file names no subsystems; reactions are grouped by the subsystem or pathway that their identifiers have in BiGG, VMH, KEGG or MetaCyc, so a group may be only a fragment of its pathway.

reaction | equation | compartment | EC | gene rule | PMID
3MBtex: 3-methylbutanoic acid transport via diffusion (extracellular to periplasm) | 3-Methylbutanoic acid [extracellular space] ⇌ 3-Methylbutanoic acid [periplasm] | several | - | WP_047092660.1 | -
3OXOADPt_ex: 3OXOADPt LPAREN ex RPAREN | 3-Oxoadipate [extracellular space] ⇌ 3-Oxoadipate [periplasm] | several | - | - | -
4HBALDtex: 4-hydroxybenzaldehyde transport via diffusion (extracellular to periplasm) | 4-Hydroxybenzaldehyde [extracellular space] ⇌ 4-Hydroxybenzaldehyde [periplasm] | several | - | WP_047092660.1 | -
BZALtex: Benzaldehyde transport via diffusion (Extra-organism to periplasm) | Benzaldehyde [periplasm] ⇌ Benzaldehyde [extracellular space] | several | - | WP_047092660.1 | -
DADNtex: Deoxyadenosine transport via diffusion (extracellular to periplasm) | Deoxyadenosine [extracellular space] ⇌ Deoxyadenosine [periplasm] | several | - | - | -
DCYTtex: Deoxycytidine transport via diffusion (extracellular to periplasm) | Deoxycytidine [extracellular space] ⇌ Deoxycytidine [periplasm] | several | - | - | -
FEENTERtonex: Fe-enterobactin transport via ton system (extracellular) | Fe-enterobactin [extracellular space] + H+ [periplasm] → H+ [cytosol] + Fe-enterobactin [periplasm] | several | - | - | -
GUAtex: Guanine transport via diffusion (extracellular to periplasm) | Guanine [extracellular space] ⇌ Guanine [periplasm] | several | - | WP_047092660.1 | -
IBTtex: Isobutyrate transport via diffusion (extracellular to periplasm) | Isobutyrate [extracellular space] ⇌ Isobutyrate [periplasm] | several | - | WP_047092660.1 | -
SALCHS4FEtonex: Salmochelin S4 Fe III transport via ton system extracellular | H+ [periplasm] + Salmochelin-S4-Fe-III [extracellular space] → H+ [cytosol] + Salmochelin-S4-Fe-III [periplasm] | several | - | - | -
TOLtex: Toluene  outer membrane porin transport | Toluene [extracellular space] ⇌ Toluene [periplasm] | several | - | WP_047092660.1 | -
URItex: Uridine transport via diffusion (extracellular to periplasm) | Uridine [extracellular space] ⇌ Uridine [periplasm] | several | - | - | -
NOVBCNtex: Novobiocin transport via diffusion (extracellular to periplasm) | Novobiocin [extracellular space] ⇌ Novobiocin [periplasm] | several | - | none (spontaneous) | -
NOVBCNtpp: Novobiocin transport via TolC system | H+ [periplasm] + Novobiocin [periplasm] → H+ [cytosol] + Novobiocin [extracellular space] | several | - | WP_047092593.1 and WP_047092653.1 and WP_047092654.1 | -
RFAMPtex: Rifampin transport via diffusion (extracellular to periplasm) | Rifampin [extracellular space] ⇌ Rifampin [periplasm] | several | - | none (spontaneous) | -
RFAMPtpp: Rifampin transport via TolC system | H+ [periplasm] + Rifampin [periplasm] → H+ [cytosol] + Rifampin [extracellular space] | several | - | WP_047092593.1 and WP_047092653.1 and WP_047092654.1 | -

Genes: WP_047092660.1, WP_047092593.1, WP_047092653.1, WP_047092654.1